Organism: Methanocaldococcus lauensis. Proteins placed by automatic annotation (unreviewed entries).

Member: methanogen homoaconitase (EC 4.2.1.114). Genes: hacB (MLAUSG7_0025, A0A8D6SUZ0)
  (2R)-homocitrate = (2R,3S)-homoisocitrate [RHEA:32303]

Pathway: 2-oxosuberate biosynthesis (organic acid metabolism) in Methanocaldococcus lauensis.
